A KEGG organism pathway
Organism: Caballeronia cordobensis (Prokaryotes > Bacteria > Betaproteobacteria > Caballeronia)
Genes are placed on KEGG's reference pathway by orthology. The organism may not use every step.

[Interactions and regulation (reference wiring, genes placed by orthology)]
* BRPE67_ACDS04800 [acrA] group (BRPE67_ACDS04800 [acrA], BRPE67_ACDS04830 [acrA], BRPE67_DCDS04620 [acrA], BRPE67_BCDS04240 [acrA]) binds BRPE67_ACDS04840 [acrB]/BRPE67_ACDS04810 [acrB]/BRPE67_DCDS04610 [acrB].
* The complex of BRPE67_ACDS04800 [acrA] group + BRPE67_ACDS04840 [acrB]/BRPE67_ACDS04810 [acrB]/BRPE67_DCDS04610 [acrB] binds tolC.
* lpxA activates KDO2-lipid A.

[Genes]
* BRPE67_ACDS12210: glycosyl transferase family 2 [K10012; EC 2.4.2.53]
* BRPE67_ACDS12180: polysaccharide deacetylase [K13014; EC 3.5.1.-]
* BRPE67_ACDS22120: N-acetylmuramoyl-L-alanine amidase [K01448; EC 3.5.1.28]
* BRPE67_ACDS19610: protease Do [K04771; EC 3.4.21.107]
* BRPE67_ACDS04730: protease Do [K04771; EC 3.4.21.107]
* BRPE67_ACDS01380: thiol:disulfide interchange protein [K03673; EC 1.8.4.15]
* BRPE67_ACDS17840: peptidyl-prolyl cis-trans isomerase [K03767; EC 5.2.1.8]
* BRPE67_ACDS04800: efflux transporter, RND family, MFP subunit [K03585]
* BRPE67_ACDS04830: efflux transporter, RND family, MFP subunit [K03585]
* BRPE67_DCDS04620: RND family efflux transporter MFP subunit [K03585]
* BRPE67_BCDS04240: efflux transporter, RND family, MFP subunit [K03585]
* BRPE67_ACDS04840: transporter, hydrophobe/amphiphile efflux-1 HAE1 family [K18138]
* BRPE67_ACDS04810: transporter, hydrophobe/amphiphile efflux-1 HAE1 family [K18138]
* BRPE67_DCDS04610: hydrophobe/amphiphile efflux-1 HAE1 family protein [K18138]
* tolC (BRPE67_BCDS12170): TolC family type I secretion outer membrane protein [K12340]
* lpxA (BRPE67_ACDS11060): acyl-[acyl-carrier-protein]--UDP-N-acetylglucosamine O-acyltransferase [K00677; EC 2.3.1.129]
* BRPE67_BCDS08930: putative uncharacterized protein [K14205; EC 2.3.2.3]

The pathway described above: Cationic antimicrobial peptide (CAMP) resistance - Caballeronia cordobensis
KEGG pathway bue01503
Class: Human Diseases > Drug resistance: antimicrobial
